Organism: Orbus hercynius. Proteins placed by automatic annotation (unreviewed entries).

Sub-pathway: allantoate from (S)-allantoin
Step 1 of 1: allantoinase (EC 3.5.2.5). Genes: allB (DES39_0698, A0A495RJI2)
  (S)-allantoin + H2O = allantoate + H(+) [RHEA:17029]

Pathway: (S)-allantoin degradation (nitrogen metabolism) in Orbus hercynius.
